A pathway in Bos taurus.

How the pathway is wired (the order is not curated; it follows the arrows of the diagram):
1. [Cell Adhesion] -- NOTCH non-canonical targets
2. Ligands (DLL4, JAG2, JAG1, DLL3, DLK1, DLK2, MFAP1, DLL1, MFAP2, CNTN6, DNER) binds (NOTCH3, NOTCH1, NOTCH2, NOTCH4)
3. (NOTCH3, NOTCH1, NOTCH2, NOTCH4) modifies NICD (promoted by (PSEN2, PSEN1), ADAM10)
4. NICD leads to NICD (MAML2:RBPJ:MAML1:MAML3 complex)
5. NICD leads to NICD (CHUK)
6. NICD leads to NICD (LEF1)
7. NICD leads to NICD (RRAS)
8. NICD (MAML2:RBPJ:MAML1:MAML3 complex) leads to Canonical target genes (HES1, HEY1)
9. NICD (CHUK) leads to [NF-kB Pathway]
10. [NF-kB Pathway] -- NOTCH non-canonical targets
11. NICD (LEF1) leads to [Unknown] [nucleus]
12. [Unknown] [nucleus] -- NOTCH non-canonical targets

Members (27): MAML2, DLL4, JAG2, JAG1, DLL3, DLK1, RBPJ, HES1, LEF1, DLK2, RRAS, MFAP1, DLL1, PSEN2, MFAP2, CHUK, CNTN6, MAML1, HEY1, DNER, MAML3, PSEN1, ADAM10, NOTCH3, NOTCH1, NOTCH2, NOTCH4

Pathway name: Canonical and non-canonical Notch signaling
Organism: Bos taurus. WikiPathways WP3845.
This pathway was inferred from Homo sapiens pathway WP3845.gpml (WP3845_r141035) with a 100.0% conversion rate.
Classified as: signaling pathway; Notch signaling pathway

This pathway is based on figure 1 of "Alteration of Notch signaling in skeletal development and disease" (see bibliography). In the NOTCH signaling pathway, mammals have 11 ligands (JAG, DLL, DLK, etc.) and 4 NOTCH receptors (NOTCH1,2,3,4). The pathway is activated by the interaction between a ligand in a ligand expressing cell and a NOTCH receptor in an adjacent, receptor expressing cell.  At this point, proteases (ADAM10 and PSEN1/2) cleave the intracellular domain (NICD) of the NOTCH protein from the extracellular domain (NECD). In the canonical pathway, NICD travels into the nucleus where it forms a transcription complex with other proteins (RBPJ and MAML1,2,3). This transcriptional complex regulates the transcription of downstream canonical target genes, such as HES1 and HEY1. In the non-canonical pathway, otherwise known as RBPJ-independent NOTCH signaling, NOTCH can activate through R-Ras to promote cell adhesion. Alternatively, NOTCH may interact with IKKa in the NF-kB pathway, or LEF1 in the Wnt pathway.While the role that the canonical NOTCH pathway plays in skeletal biology is well understood, our understanding of the role of the non-canonical pathway remains primitive.

Linked pathways: NF-kB Pathway; Unknown; Cell Adhesion
Diagram labels: Signal receiving cell; Signal sending cell; Nucleus; Cytoplasm
Notes on components:
- [Unknown]: Identifier Not Found
- [Cell Adhesion]: Identifier Not Found
References:
- Tao J et al. (2010) Alteration of Notch signaling in skeletal development and disease. Ann N Y Acad Sci. PMID 20392245